A KEGG organism pathway
Organism: Entomospira nematocerorum (Prokaryotes > Bacteria > Spirochaetota > Entomospira)
Genes are placed on KEGG's reference pathway by orthology. The organism may not use every step.
Only part of this genome's gene assignments is listed here.

[Reactions]
Acetyl-CoA <=> Acetyl phosphate. Acetyl-CoA + Orthophosphate <=> CoA + Acetyl phosphate (R00230, EC 2.3.1.8). Catalysed by phosphate acetyltransferase: pta (PVA44_05525).

Name of this pathway: Taurine and hypotaurine metabolism - Entomospira nematocerorum
KEGG pathway enem00430
Class: Metabolism > Metabolism of other amino acids

[Modules complete in this genome]
Phosphate acetyltransferase-acetate kinase pathway, acetyl-CoA => acetate (M00579)
